Pathway: Sulfur metabolism - Pseudocoprococcus catus
KEGG pathway cct00920
Organism: Pseudocoprococcus catus (Prokaryotes > Bacteria > Clostridia > Pseudocoprococcus)
Projected from a reference pathway through KEGG orthologs, so not all of it need apply to this organism.
Class: Metabolism > Energy metabolism

Sulfur is an essential element for life and the metabolism of organic sulfur compounds plays an important role in the global sulfur cycle. Sulfur occurs in various oxidation states ranging from +6 in sulfate to -2 in sulfide (H2S). Sulfate reduction can occur in both an energy consuming assimilatory pathway and an energy producing dissimilatory pathway. The assimilatory pathway, which is found in a wide range of organisms, produces reduced sulfur compounds for the biosynthesis of S-containing amino acids and does not lead to direct excretion of sulfide. In the dissimilatory pathway, which is restricted to obligatory anaerobic bacterial and archaeal lineages, sulfate (or sulfur) is the terminal electron acceptor of the respiratory chain producing large quantities of inorganic sulfide. Both pathways start from the activation of sulfate by reaction with ATP to form adenylyl sulfate (APS). In the assimilatory pathway APS is converted to 3'-phosphoadenylyl sulfate (PAPS) and then reduced to sulfite, and sulfite is further reduced to sulfide by the assimilatory sulfite reductase. In the dissimilatory pathway APS is directly reduced to sulfite, and sulfite is further reduced to sulfide by the dissimilatory sulfite reductase. The capacity for oxidation of sulfur is quite widespread among bacteria and archaea, comprising phototrophs and chemolithoautotrophs. The SOX (sulfur-oxidation) system is a well-known sulfur oxidation pathway and is found in both photosynthetic and non-photosynthetic sulfur-oxidizing bacteria. Green sulfur bacteria and purple sulfur bacteria carry out anoxygenic photosynthesis with reduced sulfur compounds such as sulfide and elemental sulfur, as well as thiosulfate (in some species with the SOX system), as the electron donor for photoautotrophic growth. In some chemolithoautotrophic sulfur oxidizers (such as Thiobacillus denitrificans), it has been suggested that dissimilatory sulfur reduction enzymes operate in the reverse direction, forming a sulfur oxidation pathway from sulfite to APS and then to sulfate.

Cysteine biosynthesis, serine => cysteine (module M00021, complete in this genome)
1. L-Serine => O-Acetyl-L-serine. L-Serine + Acetyl-CoA <=> O-Acetyl-L-serine + CoA (R00586, EC 2.3.1.30). Catalysed by serine O-acetyltransferase: CC1_29810.
2. O-Acetyl-L-serine + Hydrogen sulfide => L-Cysteine. O-Acetyl-L-serine + Hydrogen sulfide <=> L-Cysteine + Acetate (R00897, EC 2.5.1.47). Catalysed by cysteine synthase: CC1_25330.

Further reactions
  3'-Phosphoadenylyl sulfate => Adenylyl sulfate. 3'-Phosphoadenylyl sulfate + H2O <=> Adenylyl sulfate + Orthophosphate (R00508, EC 3.1.3.7). Catalysed by bifunctional oligoribonuclease and PAP phosphatase NrnA: CC1_30010.
  O-Succinyl-L-homoserine + Hydrogen sulfide => Succinate + L-Homocysteine. O-Succinyl-L-homoserine + Hydrogen sulfide <=> L-Homocysteine + Succinate (R01288, EC 2.5.1.48). Catalysed by cystathionine gamma-synthase: CC1_03450.
  L-Homoserine => O-Succinyl-L-homoserine. Succinyl-CoA + L-Homoserine <=> CoA + O-Succinyl-L-homoserine (R01777, EC 2.3.1.46). Catalysed by homoserine O-succinyltransferase/O-acetyltransferase: CC1_32220.

Other genes on the map
  CC1_13260: ABC-type nitrate/sulfonate/bicarbonate transport systems, periplasmic components [K15553]
  CC1_13230: ABC-type nitrate/sulfonate/bicarbonate transport system, permease component [K15554]
  CC1_13240: ABC-type nitrate/sulfonate/bicarbonate transport system, ATPase component [K15555; EC 7.6.2.14]

Modules complete in this genome
  Cysteine biosynthesis, serine => cysteine (M00021)
